Photosynthesis > photophosphorylation > photosystem II > assembly > HCF244-OHP assembly factor complex
Cucumis sativus L., MapMan bin assignment (PLAZA 5.0)

Identifier: 1.1.1.3.7
Parent bin: Photosynthesis > photophosphorylation > photosystem II > assembly
Child terms with annotated genes: Photosynthesis > photophosphorylation > photosystem II > assembly > HCF244-OHP assembly factor complex > scaffold component HCF244 (1); Photosynthesis > photophosphorylation > photosystem II > assembly > HCF244-OHP assembly factor complex > component OHP1 (1); Photosynthesis > photophosphorylation > photosystem II > assembly > HCF244-OHP assembly factor complex > component OHP2 (1)

Photosynthesis > photophosphorylation > photosystem II > assembly > HCF244-OHP assembly factor complex > scaffold component HCF244 (1):
- CsaV3_6G012790

Photosynthesis > photophosphorylation > photosystem II > assembly > HCF244-OHP assembly factor complex > component OHP1 (1):
CsaV3_3G034730

Photosynthesis > photophosphorylation > photosystem II > assembly > HCF244-OHP assembly factor complex > component OHP2 (1):
CsaV3_6G005050
